Organism: Rheinheimera lutimaris. Proteins placed by automatic annotation (unreviewed entries).

Member: glycerol-3-phosphate dehydrogenase [NAD(P)(+)] (EC 1.1.1.94); glycerol-3-phosphate dehydrogenase (NAD(+)) (EC 1.1.1.8). Genes: gpsA (HRH59_00570, A0A7Y5EJG5)
  sn-glycerol 3-phosphate + NAD(+) = dihydroxyacetone phosphate + NADH + H(+) [RHEA:11092]
  sn-glycerol 3-phosphate + NADP(+) = dihydroxyacetone phosphate + NADPH + H(+) [RHEA:11096]

Pathway: glycerophospholipid metabolism (membrane lipid metabolism) in Rheinheimera lutimaris.
